selenate reduction

Organism: Zea mays Tzi8
Source: MaizeGDB_E2P2_Tzi8 E2P2 pathway table (computationally predicted pathway/genome database)

Reaction steps:
1. selenate + ATP + 2 H+ => adenosine 5'-phosphoselenate + diphosphate (EC 2.7.7.4; RXN-12720)
   enzyme: sulfate adenylyltransferase, encoded by Zm00042ab058510, Zm00042ab091510, Zm00042ab174780, Zm00042ab224520, Zm00042ab233150, Zm00042ab444060
2. adenosine 5'-phosphoselenate + 2 glutathione => selenite + AMP + glutathione disulfide + 3 H+ (EC 1.8.4.9; RXN-12721)
   enzyme: adenylyl-sulfate reductase (glutathione), encoded by Zm00042ab108840, Zm00042ab141970, Zm00042ab337690
3. selenite + 4 glutathione + 2 H+ => selenodiglutathione + glutathione disulfide + 3 H2O (RXN-12864; spontaneous)
4. selenodiglutathione + NADPH + H+ => glutathioselenol + glutathione + NADP+ (EC 1.8.1; RXN-12865)
   no enzyme is linked to this step in the database
5. glutathioselenol + NADPH + H+ => hydrogen selenide + glutathione + NADP+ (EC 1.8.1; RXN-12867)
   no enzyme is linked to this step in the database

Genes (9): Zm00042ab058510, Zm00042ab091510, Zm00042ab174780, Zm00042ab224520, Zm00042ab233150, Zm00042ab444060, Zm00042ab108840, Zm00042ab141970, Zm00042ab337690

Identifier: PWY-6932
Synonyms: selenium metabolism; selenium assimilation
Pathway class: Selenium Metabolism
Linked pathways: hydrogen sulfide -> L-cysteine biosynthesis I
Evidence in the reference record: computational

Summary (from the reference record of this pathway):
General Background Selenium is an essential micronutrient for animals and humans but has not yet been proven to be an essential micronutrient for land plants [PMID 11683552, 16307305]. There is evidence, however, of Chlamydomonas proteins that contains a selenocysteine residue suggesting that algal species might also require Se0 [PMID 17105189, 12110581]. The health requirement of Se0 for humans and animals can be met by crops and forage plants that contain selenocompounds. Helianthus annuus among the oilseed crops was shown to be a good source for this micronutrient [PMID 15012198]. Despite its importance as a micronutrient, higher concentrations of Se0 are toxic to humans, other animals, and plants largely because transporters and enzymes involved in sulfur and sulfo-compound metabolism can often erroneously substitute Se0 for sulfur and can misincorporate seleno-amino acids into proteins [PMID 21913064, 12753978, 16661781]. In general, plants take up both selenate and selenite from soil. A series of reduction steps converts selenate to selenide / hydrogen selenide and this is assimilated into the seleno-amino acids selenocysteine and selenomethionine [PMID 19309459]. About This Pathway In many plant species the metabolism of selenium appears to mirror the metabolism of sulfur and often uses the same enzymes. Therefore, although this pathway has not been completely elucidated in plants, it has been built based on the comparable reductive sulfur assimilation pathway found in plants [PMID 16307305]. As in the sulfur reduction pathway, the ATP sulfurylase enzyme appears to catalyze the first step in selenium reduction. This claim is supported by the finding that overexpression of an Arabiopsis ATP sulfurylase promotes selenate reduction [PMID 9880353, 15941393]. The second step in the pathway is still being investigated. There is evidence for non-enzymatic conversion of adenosine 5'-phosphoselenate to selenite in vitro [PMID 328009], but selenite reductase activity has been observed in planta and has been measured in a number of selenium hyperaccumulators [PMID 15941393]. The latter part of the pathway is believed to differ from the parallel sulfur pathway. To date, there is no evidence that a sulfite reductase enzyme is needed to catalyze the transformation of selenite to hydrogen selenide in plants. Rather, evidence collected using pea chloroplasts suggests that this reaction can proceed non-enzymatically and uses both glutathione and NADPH as reducing agents. Expected intermediates are glutathioselenol and glutathioselenol. Analyses of the overall reduction of selenate to organic selenium suggest that the first step of selenate reduction is rate-limiting [PMID 9701603]. This pathway is believed to occur in the choloroplast [PMID 12753978].
